L-leucine biosynthesis in Mycolicibacterium tusciae

Class: Amino-acid biosynthesis. Proteins placed by automatic annotation (unreviewed entries).

Sub-pathway: L-leucine from 3-methyl-2-oxobutanoate
Step 1 of 4: 2-isopropylmalate synthase (EC 2.3.3.13). Genes: leuA (BST47_15020, A0A1X0JPC6)
  3-methyl-2-oxobutanoate + acetyl-CoA + H2O = (2S)-2-isopropylmalate + CoA + H(+) [RHEA:21524]
Step 2 of 4: 3-isopropylmalate dehydratase (EC 4.2.1.33). Genes: leuD (BST47_13050, A0A1X0JQC6), leuC (BST47_13055, A0A1X0JQK9)
  (2R,3S)-3-isopropylmalate = (2S)-2-isopropylmalate [RHEA:32287]
Step 3 of 4: 3-isopropylmalate dehydrogenase (EC 1.1.1.85). Genes: leuB (BST47_13095, A0A1X0JS67)
  (2R,3S)-3-isopropylmalate + NAD(+) = 4-methyl-2-oxopentanoate + CO2 + NADH [RHEA:32271]
Step 4 of 4: branched-chain-amino-acid transaminase (EC 2.6.1.42). Genes: BST47_10405 (A0A1X0JTK1)
  L-isoleucine + 2-oxoglutarate = (S)-3-methyl-2-oxopentanoate + L-glutamate [RHEA:24801]
  L-leucine + 2-oxoglutarate = 4-methyl-2-oxopentanoate + L-glutamate [RHEA:18321]
  L-valine + 2-oxoglutarate = 3-methyl-2-oxobutanoate + L-glutamate [RHEA:24813]
